Protein modification > acetylation > NatA N-terminal acetylase complex
Chara braunii, MapMan bin assignment (PLAZA 5.0)

Identifier: 18.2.1
Parent bin: Protein modification > acetylation
Child terms with annotated genes: Protein modification > acetylation > NatA N-terminal acetylase complex > catalytic component NAA10 (1); Protein modification > acetylation > NatA N-terminal acetylase complex > auxiliary component NAA15 (1)

Protein modification > acetylation > NatA N-terminal acetylase complex > catalytic component NAA10 (1):
CBR_g48990

Protein modification > acetylation > NatA N-terminal acetylase complex > auxiliary component NAA15 (1):
CBR_g51323
